Peptidyl-diphthamide biosynthesis in Angiostrongylus cantonensis

Class: Protein modification. Proteins placed by automatic annotation (unreviewed entries).

Member: diphthine--ammonia ligase (EC 6.3.1.14). Genes: A0A158P867
  diphthine-[translation elongation factor 2] + NH4(+) + ATP = diphthamide-[translation elongation factor 2] + AMP + diphosphate + H(+) [RHEA:19753]
Member: 2-(3-amino-3-carboxypropyl)histidine synthase (EC 2.5.1.108). Genes: A0A0K0DN20
  L-histidyl-[translation elongation factor 2] + S-adenosyl-L-methionine = 2-[(3S)-amino-3-carboxypropyl]-L-histidyl-[translation elongation factor 2] + S-methyl-5'-thioadenosine + H(+) [RHEA:36783]
Member: diphthine methyl ester synthase (EC 2.1.1.314). Genes: A0A0K0DGL2
  2-[(3S)-amino-3-carboxypropyl]-L-histidyl-[translation elongation factor 2] + 4 S-adenosyl-L-methionine = diphthine methyl ester-[translation elongation factor 2] + 4 S-adenosyl-L-homocysteine + 3 H(+) [RHEA:42652]
